EMBL GEMs Shewanella denitrificans OS217: Transport, Inner Membrane
Organism: Shewanella denitrificans OS217
143 reactions and 47 genes.
The model file names no subsystems; reactions are grouped by the subsystem or pathway that their identifiers have in BiGG, VMH, KEGG or MetaCyc, so a group may be only a fragment of its pathway.

- 1,2-Diacyl-sn-glycerol (dihexadec-9-enoyl, n-C16:1) [periplasm] -> 1,2-Diacyl-sn-glycerol (dihexadec-9-enoyl, n-C16:1) [cytosol]. 1,2 diacylglycerol transport via flipping (periplasm to cytoplasm, n-C16:1), no gene assigned.
- 1,2-Diacyl-sn-glycerol (dioctadec-11-enoyl, n-C18:1) [periplasm] -> 1,2-Diacyl-sn-glycerol (dioctadec-11-enoyl, n-C18:1) [cytosol]. 1,2 diacylglycerol transport via flipping (periplasm to cytoplasm, n-C18:1), no gene assigned.
- 2-dodecanoyl-sn-glycerol 3-phosphate [periplasm] -> 2-dodecanoyl-sn-glycerol 3-phosphate [cytosol]. 2-Acyl-sn-glycero-3-phosphatidate (n-C12:0) transporter via facilitated diffusion (periplasm), no gene assigned.
- 2-tetradecanoyl-sn-glycerol 3-phosphate [periplasm] -> 2-tetradecanoyl-sn-glycerol 3-phosphate [cytosol]. 2-Acyl-sn-glycero-3-phosphatidate (n-C14:0) transporter via facilitated diffusion (periplasm), no gene assigned.
- 2-tetradec-7-enoyl-sn-glycerol 3-phosphate [periplasm] -> 2-tetradec-7-enoyl-sn-glycerol 3-phosphate [cytosol]. 2-Acyl-sn-glycero-3-phosphatidate (n-C14:1) transporter via facilitated diffusion (periplasm), no gene assigned.
- 2-hexadecanoyl-sn-glycerol 3-phosphate [periplasm] -> 2-hexadecanoyl-sn-glycerol 3-phosphate [cytosol]. 2-Acyl-sn-glycero-3-phosphatidate (n-C16:0) transporter via facilitated diffusion (periplasm), no gene assigned.
- 2-hexadec-9-enoyl-sn-glycerol 3-phosphate [periplasm] -> 2-hexadec-9-enoyl-sn-glycerol 3-phosphate [cytosol]. 2-Acyl-sn-glycero-3-phosphatidate (n-C16:1) transporter via facilitated diffusion (periplasm), no gene assigned.
- 2-octadecanoyl-sn-glycerol 3-phosphate [periplasm] -> 2-octadecanoyl-sn-glycerol 3-phosphate [cytosol]. 2-Acyl-sn-glycero-3-phosphatidate (n-C18:0) transporter via facilitated diffusion (periplasm), no gene assigned.
- 2-octadec-11-enoyl-sn-glycerol 3-phosphate [periplasm] -> 2-octadec-11-enoyl-sn-glycerol 3-phosphate [cytosol]. 2-Acyl-sn-glycero-3-phosphatidate (n-C18:1) transporter via facilitated diffusion (periplasm), no gene assigned.
- 2-Acyl-sn-glycero-3-phosphoethanolamine (n-C12:0) [periplasm] -> 2-Acyl-sn-glycero-3-phosphoethanolamine (n-C12:0) [cytosol]. 2-Acyl-sn-glycero-3-phosphoethanolamine (n-C12:0) transporter via facilitated diffusion (periplasm), no gene assigned.
- 2-Acyl-sn-glycero-3-phosphoethanolamine (n-C14:0) [periplasm] -> 2-Acyl-sn-glycero-3-phosphoethanolamine (n-C14:0) [cytosol]. 2-Acyl-sn-glycero-3-phosphoethanolamine (n-C14:0) transporter via facilitated diffusion (periplasm), no gene assigned.
- 2-Acyl-sn-glycero-3-phosphoethanolamine (n-C14:1) [periplasm] -> 2-Acyl-sn-glycero-3-phosphoethanolamine (n-C14:1) [cytosol]. 2-Acyl-sn-glycero-3-phosphoethanolamine (n-C14:1) transporter via facilitated diffusion (periplasm), no gene assigned.
- 2-Acyl-sn-glycero-3-phosphoethanolamine (n-C16:0) [periplasm] -> 2-Acyl-sn-glycero-3-phosphoethanolamine (n-C16:0) [cytosol]. 2-Acyl-sn-glycero-3-phosphoethanolamine (n-C16:0) transporter via facilitated diffusion (periplasm), no gene assigned.
- 2-Acyl-sn-glycero-3-phosphoethanolamine (n-C16:1) [periplasm] -> 2-Acyl-sn-glycero-3-phosphoethanolamine (n-C16:1) [cytosol]. 2-Acyl-sn-glycero-3-phosphoethanolamine (n-C16:1) transporter via facilitated diffusion (periplasm), no gene assigned.
- 2-Acyl-sn-glycero-3-phosphoethanolamine (n-C18:0) [periplasm] -> 2-Acyl-sn-glycero-3-phosphoethanolamine (n-C18:0) [cytosol]. 2-Acyl-sn-glycero-3-phosphoethanolamine (n-C18:0) transporter via facilitated diffusion (periplasm), no gene assigned.
- 2-Acyl-sn-glycero-3-phosphoethanolamine (n-C18:1) [periplasm] -> 2-Acyl-sn-glycero-3-phosphoethanolamine (n-C18:1) [cytosol]. 2-Acyl-sn-glycero-3-phosphoethanolamine (n-C18:1) transporter via facilitated diffusion (periplasm), no gene assigned.
- 2-Acyl-sn-glycero-3-phosphoglycerol (n-C12:0) [periplasm] -> 2-Acyl-sn-glycero-3-phosphoglycerol (n-C12:0) [cytosol]. 2-Acyl-sn-glycero-3-phosphoglycerol (n-C12:0) transporter via facilitated diffusion (periplasm), no gene assigned.
- 2-Acyl-sn-glycero-3-phosphoglycerol (n-C14:0) [periplasm] -> 2-Acyl-sn-glycero-3-phosphoglycerol (n-C14:0) [cytosol]. 2-Acyl-sn-glycero-3-phosphoglycerol (n-C14:0) transporter via facilitated diffusion (periplasm), no gene assigned.
- 2-Acyl-sn-glycero-3-phosphoglycerol (n-C14:1) [periplasm] -> 2-Acyl-sn-glycero-3-phosphoglycerol (n-C14:1) [cytosol]. 2-Acyl-sn-glycero-3-phosphoglycerol (n-C14:1) transporter via facilitated diffusion (periplasm), no gene assigned.
- 2-Acyl-sn-glycero-3-phosphoglycerol (n-C16:0) [periplasm] -> 2-Acyl-sn-glycero-3-phosphoglycerol (n-C16:0) [cytosol]. 2-Acyl-sn-glycero-3-phosphoglycerol (n-C16:0) transporter via facilitated diffusion (periplasm), no gene assigned.
- 2-Acyl-sn-glycero-3-phosphoglycerol (n-C16:1) [periplasm] -> 2-Acyl-sn-glycero-3-phosphoglycerol (n-C16:1) [cytosol]. 2-Acyl-sn-glycero-3-phosphoglycerol (n-C16:1) transporter via facilitated diffusion (periplasm), no gene assigned.
- 2-Acyl-sn-glycero-3-phosphoglycerol (n-C18:0) [periplasm] -> 2-Acyl-sn-glycero-3-phosphoglycerol (n-C18:0) [cytosol]. 2-Acyl-sn-glycero-3-phosphoglycerol (n-C18:0) transporter via facilitated diffusion (periplasm), no gene assigned.
- 2-Acyl-sn-glycero-3-phosphoglycerol (n-C18:1) [periplasm] -> 2-Acyl-sn-glycero-3-phosphoglycerol (n-C18:1) [cytosol]. 2-Acyl-sn-glycero-3-phosphoglycerol (n-C18:1) transporter via facilitated diffusion (periplasm), no gene assigned.
- Phosphate [cytosol] + D-Glycerate 2-phosphate [periplasm] -> D-Glycerate 2-phosphate [cytosol] + Phosphate [periplasm]. D Glycerate 2 phosphate phosphate antiporter periplasm, no gene assigned.
- H+ [periplasm] + 3,4-Dihydroxybenzoate [periplasm] <-> H+ [cytosol] + 3,4-Dihydroxybenzoate [cytosol]. 3,4DHBZ1t LPAREN pp RPAREN, no gene assigned.
- Phosphate [cytosol] + 3-Phospho-D-glycerate [periplasm] -> 3-Phospho-D-glycerate [cytosol] + Phosphate [periplasm]. 3 Phospho D glycerate phosphate antiporter periplasm, no gene assigned.
- H+ [periplasm] + 4-Hydroxyphenylacetate [periplasm] -> H+ [cytosol] + 4-Hydroxyphenylacetate [cytosol]. 4 hydroxyphenylacetate transport in via proton symport periplasm, encoded by WP_011496077.1.
- H+ [periplasm] + 4-Hydroxy-L-threonine [periplasm] <-> 4-Hydroxy-L-threonine [cytosol] + H+ [cytosol]. 4-hydroxy-L-threonine transport, no gene assigned.
- 5-Methylthio-D-ribose [cytosol] + H+ [cytosol] -> 5-Methylthio-D-ribose [periplasm] + H+ [periplasm]. 5-Methylthio-D-ribose transport via proton symport (periplasm), no gene assigned.
- Acetaldehyde [periplasm] <-> Acetaldehyde [cytosol]. Acetaldehyde reversible transport (periplasm), spontaneous (no gene).
- Phosphoenolpyruvate [cytosol] + N-Acetyl-D-glucosamine [periplasm] -> N-Acetyl-D-glucosamine 6-phosphate [cytosol] + Pyruvate [cytosol]. N-Acetyl-D-glucosamine transport via PEP:Pyr PTS  (periplasm), encoded by (WP_011495991.1 and WP_011496257.1 and WP_011496259.1) or (WP_011495991.1 and WP_011496257.1 and WP_011496258.1 and WP_011496259.1).
- Cis-Aconitate [periplasm] -> Cis-Aconitate [cytosol]. Cisaconitate transport periplasm, no gene assigned.
- O-Acetyl-L-serine [cytosol] -> O-Acetyl-L-serine [periplasm]. O-Acetyl-L-serine export via facilitated transport, encoded by WP_011496665.1 or WP_041405631.1.
- Adenine [periplasm] + H+ [periplasm] <-> Adenine [cytosol] + H+ [cytosol]. Adenine transport via proton symport (reversible) (periplasm), encoded by WP_011495464.1.
- L-Alanine [periplasm] + Sodium [periplasm] -> L-Alanine [cytosol] + Sodium [cytosol]. L-alanine transport in via sodium symport (periplasm), encoded by WP_041405822.1.
- L-Arabinose [cytosol] + H+ [periplasm] -> H+ [cytosol] + L-Arabinose [periplasm]. L-arabinose transport via proton antiport (periplasm), encoded by WP_011497603.1.
- ATP [cytosol] + H2O [cytosol] + Aerobactin [periplasm] -> ADP [cytosol] + Aerobactin [cytosol] + H+ [cytosol] + Phosphate [cytosol]. Aerobactin transport via ABC system (periplasm), no gene assigned.
- Agmatine [cytosol] + L-Arginine [periplasm] <-> L-Arginine [cytosol] + Agmatine [periplasm]. Arginine/agmatine antiport (periplasm), encoded by WP_011497915.1.
- L-Aspartate [periplasm] + 2 H+ [periplasm] -> L-Aspartate [cytosol] + 2 H+ [cytosol]. Aspartate transport via proton symport (2 H) (periplasm), encoded by WP_011497869.1.
- L-Aspartate [periplasm] + H+ [periplasm] -> L-Aspartate [cytosol] + H+ [cytosol]. L-aspartate transport in via proton symport (periplasm), encoded by WP_011496762.1 or WP_011497413.1 or WP_011497869.1.
- ATP [cytosol] + H2O [cytosol] + Calcium [periplasm] -> ADP [cytosol] + Calcium [cytosol] + H+ [cytosol] + Phosphate [cytosol]. Calcium transport via ABC system (periplasm) (EC 3.6.3.8), encoded by WP_011497366.1.
- Choline [periplasm] + H+ [periplasm] -> Choline [cytosol] + H+ [cytosol]. Choline transport via proton symport (periplasm), encoded by WP_011495806.1.
- Phosphoenolpyruvate [cytosol] + N,N'-diacetylchitobiose [periplasm] -> Diacetylchitobiose-6-phosphate [cytosol] + Pyruvate [cytosol]. Chitobiose transport via PEP:Pyr PTS (periplasm), encoded by WP_011496258.1.
- CO2 [periplasm] <-> CO2 [cytosol]. CO2 transporter via diffusion (periplasm), spontaneous (no gene).
- ATP [cytosol] + L-Cysteine [cytosol] + H2O [cytosol] -> ADP [cytosol] + H+ [cytosol] + Phosphate [cytosol] + L-Cysteine [periplasm]. L-cysteine export via ABC system (cytoplasm to periplasm) (EC 3.6.3.21), encoded by WP_011495312.1 and WP_011495313.1.
- L-Cysteine [cytosol] -> L-Cysteine [periplasm]. L-cysteine export via facilitated transport, encoded by WP_011496665.1 or WP_041405631.1.
- Dihydroxyacetone [periplasm] <-> Dihydroxyacetone [cytosol]. Dihydroxyacetone transport via facilitated diffusion (periplasm), no gene assigned.
- H+ [periplasm] + D-Lactate [periplasm] <-> H+ [cytosol] + D-Lactate [cytosol]. D-lactate transport via proton symport (periplasm), encoded by WP_011497004.1.
- H+ [periplasm] + Deoxyribose [periplasm] <-> H+ [cytosol] + Deoxyribose [cytosol]. Deoxy D ribose transport via proton symport periplasm, no gene assigned.
- Ethanol [periplasm] <-> Ethanol [cytosol]. Ethanol reversible transport via diffusion (periplasm), spontaneous (no gene).
- ATP [cytosol] + CoA [cytosol] + H+ [periplasm] + Isobutyrate [periplasm] -> AMP [cytosol] + H+ [cytosol] + Diphosphate [cytosol] + Isobutyryl-CoA [cytosol]. Fatty-acid--CoA ligase (isobutanoate transport via vectoral Co-A coupling), no gene assigned.
- ATP [cytosol] + CoA [cytosol] + Butyrate (n-C4:0) [periplasm] + H+ [periplasm] -> AMP [cytosol] + Butanoyl-CoA [cytosol] + H+ [cytosol] + Diphosphate [cytosol]. Fatty-acid--CoA ligase (butanoate transport via vectoral Co-A coupling), no gene assigned.
- Formaldehyde [periplasm] <-> Formaldehyde [cytosol]. Formaldehyde transport via diffusion (periplasm), spontaneous (no gene).
- GTP [cytosol] + H2O [cytosol] + Fe2+ [periplasm] -> Fe2+ [cytosol] + GDP [cytosol] + H+ [cytosol] + Phosphate [cytosol]. Iron (II) transport via ABC system (GTP) (periplasm), encoded by WP_011495273.1.
- GTP [cytosol] + H2O [cytosol] + Fe3+ [periplasm] -> Fe3+ [cytosol] + GDP [cytosol] + H+ [cytosol] + Phosphate [cytosol]. Iron (III) transport via ABC system (GTP) (periplasm), encoded by WP_011495273.1.
- Enterochelin [cytosol] + H+ [periplasm] -> H+ [cytosol] + Enterochelin [periplasm]. Enterochelin transport (secretion), no gene assigned.
- Formamide [cytosol] <-> Formamide [periplasm]. Formamide transport, no gene assigned.
- Fumarate [periplasm] + 2 H+ [periplasm] -> Fumarate [cytosol] + 2 H+ [cytosol]. Fumarate transport via proton symport (2 H) (periplasm), encoded by WP_011497869.1.
- ATP [cytosol] + H2O [cytosol] + Sn-Glycero-3-phosphocholine [periplasm] -> ADP [cytosol] + Sn-Glycero-3-phosphocholine [cytosol] + H+ [cytosol] + Phosphate [cytosol]. Sn-glycerol-3-phosphocholine transport via ABC system (periplasm), no gene assigned.
- Phosphoenolpyruvate [cytosol] + D-Glucose [periplasm] -> D-Glucose 6-phosphate [cytosol] + Pyruvate [cytosol]. D-glucose transport via PEP:Pyr PTS (periplasm), encoded by (WP_011496257.1 and WP_011496259.1) or (WP_011495991.1 and WP_011496257.1 and WP_011496259.1) or (WP_011495991.1 and WP_011496257.1 and WP_011496258.1 and WP_011496259.1).
- D-Glucarate [periplasm] + H+ [periplasm] <-> D-Glucarate [cytosol] + H+ [cytosol]. D-glucarate transport via proton symport, reversible (periplasm), no gene assigned.
- L-Glutamate [periplasm] + H+ [periplasm] <-> L-Glutamate [cytosol] + H+ [cytosol]. L-glutamate transport via proton symport, reversible (periplasm), encoded by WP_011496762.1 or WP_011497413.1 or WP_011497869.1.
- Glycine betaine [periplasm] + H+ [periplasm] -> Glycine betaine [cytosol] + H+ [cytosol]. Glycine betaine transport via proton symport (periplasm), no gene assigned.
- ATP [cytosol] + H2O [cytosol] + Glycerol 2-phosphate [periplasm] -> ADP [cytosol] + Glycerol 2-phosphate [cytosol] + H+ [cytosol] + Phosphate [cytosol]. Sn-Glycerol 2-phosphate transport via ABC system (periplasm), no gene assigned.
- (R)-Glycerate [periplasm] + H+ [periplasm] <-> (R)-Glycerate [cytosol] + H+ [cytosol]. D-glycerate transport via proton symport, reversible (periplasm), no gene assigned.
- Glycolate [periplasm] + H+ [periplasm] <-> Glycolate [cytosol] + H+ [cytosol]. Glycolate transport via proton symport, reversible (periplasm), encoded by WP_011497004.1.
- Glycerol [cytosol] <-> Glycerol [periplasm]. Glycerol transport via channel (periplasm), spontaneous (no gene).
- Glycine [periplasm] + Sodium [periplasm] -> Glycine [cytosol] + Sodium [cytosol]. Glycine transport in via sodium symport (periplasm), encoded by WP_041405822.1.
- ATP [cytosol] + Reduced glutathione [cytosol] + H2O [cytosol] -> ADP [cytosol] + H+ [cytosol] + Phosphate [cytosol] + Reduced glutathione [periplasm]. Glutathione export via ABC system (cytoplasm to periplasm), encoded by WP_011495312.1 and WP_011495313.1.
- H2O [periplasm] <-> H2O [cytosol]. H2O transport via diffusion (periplasm), spontaneous (no gene).
- Hydrogen sulfide [cytosol] -> Hydrogen sulfide [periplasm]. H2s transport (periplasm), spontaneous (no gene).
- 3-hydroxycinnamic acid [periplasm] + H+ [periplasm] <-> 3-hydroxycinnamic acid [cytosol] + H+ [cytosol]. 3-hydroxycinnamic acid transport via proton symport, reversible (periplasm), no gene assigned.
- H+ [periplasm] + Hexanoate (n-C6:0) [periplasm] <-> H+ [cytosol] + Hexanoate (n-C6:0) [cytosol]. Hexanoate transport via proton symport, reversible (periplasm), no gene assigned.
- L-Homoserine [cytosol] + H+ [periplasm] -> H+ [cytosol] + L-Homoserine [periplasm]. L-homoserineserine efflux via proton symport, encoded by WP_011495528.1 or WP_011496601.1 or WP_041406220.1.
- H+ [periplasm] + Isocitrate [periplasm] <-> H+ [cytosol] + Isocitrate [cytosol]. ICITt kt, no gene assigned.
- H+ [periplasm] + L-Isoleucine [periplasm] <-> H+ [cytosol] + L-Isoleucine [cytosol]. L-isoleucine reversible transport via proton symport (periplasm), encoded by WP_041406030.1.
- ATP [cytosol] + H2O [cytosol] + KDO(2)-lipid IV(A) [cytosol] -> ADP [cytosol] + H+ [cytosol] + Phosphate [cytosol] + KDO(2)-lipid IV(A) [periplasm]. KDO(2)-lipid IV A transport via ABC system (periplasm), encoded by WP_011496633.1 or WP_011497363.1.
- L-alanine-D-glutamate [periplasm] + H+ [periplasm] -> L-alanine-D-glutamate [cytosol] + H+ [cytosol]. L-alanyl-D-glutamate transport in via proton symport (periplasm), encoded by WP_011495397.1 or WP_011497724.1.
- L-alanine-L-glutamate [periplasm] + H+ [periplasm] -> L-alanine-L-glutamate [cytosol] + H+ [cytosol]. L-alanyl-L-glutamate transport in via proton symport (periplasm), encoded by WP_011495397.1 or WP_011497724.1.
- Lactose [cytosol] + H+ [periplasm] -> H+ [cytosol] + Lactose [periplasm]. Lactose transport via proton aniport (periplasm), encoded by WP_011497603.1.
- H+ [periplasm] + L-Leucine [periplasm] <-> H+ [cytosol] + L-Leucine [cytosol]. L-leucine reversible transport via proton symport (periplasm), encoded by WP_041406030.1.
- H+ [periplasm] + L-Lactate [periplasm] <-> H+ [cytosol] + L-Lactate [cytosol]. L-lactate reversible transport via proton symport (periplasm), encoded by WP_011497004.1.
- L-Lysine [cytosol] + H+ [periplasm] -> H+ [cytosol] + L-Lysine [periplasm]. L-lysine transport out via proton antiport (cytoplasm to periplasm), encoded by WP_011495509.1.
- 2 H+ [periplasm] + L-Malate [periplasm] -> 2 H+ [cytosol] + L-Malate [cytosol]. Malate transport via proton symport (2 H) (periplasm), encoded by WP_011497869.1.
- Melibiose [cytosol] + H+ [periplasm] -> H+ [cytosol] + Melibiose [periplasm]. Melibiose transport in via antiport (periplasm), encoded by WP_011497603.1.
- Methanol [periplasm] <-> Methanol [cytosol]. Methanol reversible transport via diffusion (periplasm), spontaneous (no gene).
- Nicotinate [periplasm] -> Nicotinate [cytosol]. Nicotinic acid uptake (periplasm), no gene assigned.
- NMN [periplasm] -> NMN [cytosol]. NMN permease (periplasm), encoded by WP_049763095.1.
- 2 H+ [periplasm] + Oxaloacetate [periplasm] -> 2 H+ [cytosol] + Oxaloacetate [cytosol]. Oxaloacetate transport via proton symport 2 H  periplasm, encoded by WP_041406220.1.
- 2 H+ [periplasm] + Orotate [periplasm] -> 2 H+ [cytosol] + Orotate [cytosol]. Orotate transport via proton symport (2 H) (periplasm), encoded by WP_011497869.1.
- Formate [cytosol] + Oxalate [periplasm] <-> Oxalate [cytosol] + Formate [periplasm]. Oxalate:Formate antiporter (periplasm), no gene assigned.
- ATP [cytosol] + H2O [cytosol] + 1,2-didodecanoyl-sn-glycerol 3-phosphate [cytosol] -> ADP [cytosol] + H+ [cytosol] + Phosphate [cytosol] + 1,2-didodecanoyl-sn-glycerol 3-phosphate [periplasm]. Phosphatidate transport via ABC system (n-C12:0, periplasm), encoded by WP_011496633.1 or WP_011497363.1.
- ATP [cytosol] + H2O [cytosol] + 1,2-ditetradecanoyl-sn-glycerol 3-phosphate [cytosol] -> ADP [cytosol] + H+ [cytosol] + Phosphate [cytosol] + 1,2-ditetradecanoyl-sn-glycerol 3-phosphate [periplasm]. Phosphatidate transport via ABC system (n-C14:0, periplasm), encoded by WP_011496633.1 or WP_011497363.1.
- ATP [cytosol] + H2O [cytosol] + 1,2-ditetradec-7-enoyl-sn-glycerol 3-phosphate [cytosol] -> ADP [cytosol] + H+ [cytosol] + Phosphate [cytosol] + 1,2-ditetradec-7-enoyl-sn-glycerol 3-phosphate [periplasm]. Phosphatidate transport via ABC system (n-C14:1, periplasm), encoded by WP_011496633.1 or WP_011497363.1.
- ATP [cytosol] + H2O [cytosol] + 1,2-dihexadecanoyl-sn-glycerol 3-phosphate [cytosol] -> ADP [cytosol] + H+ [cytosol] + Phosphate [cytosol] + 1,2-dihexadecanoyl-sn-glycerol 3-phosphate [periplasm]. Phosphatidate transport via ABC system (n-C16:0, periplasm), encoded by WP_011496633.1 or WP_011497363.1.
- ATP [cytosol] + H2O [cytosol] + 1,2-dihexadec-9-enoyl-sn-glycerol 3-phosphate [cytosol] -> ADP [cytosol] + H+ [cytosol] + Phosphate [cytosol] + 1,2-dihexadec-9-enoyl-sn-glycerol 3-phosphate [periplasm]. Phosphatidate transport via ABC system (n-C16:1, periplasm), encoded by WP_011496633.1 or WP_011497363.1.
- ATP [cytosol] + H2O [cytosol] + 1,2-dioctadecanoyl-sn-glycerol 3-phosphate [cytosol] -> ADP [cytosol] + H+ [cytosol] + Phosphate [cytosol] + 1,2-dioctadecanoyl-sn-glycerol 3-phosphate [periplasm]. Phosphatidate transport via ABC system (n-C18:0, periplasm), encoded by WP_011496633.1 or WP_011497363.1.
- ATP [cytosol] + H2O [cytosol] + 1,2-dioctadec-11-enoyl-sn-glycerol 3-phosphate [cytosol] -> ADP [cytosol] + H+ [cytosol] + Phosphate [cytosol] + 1,2-dioctadec-11-enoyl-sn-glycerol 3-phosphate [periplasm]. Phosphatidate transport via ABC system (n-C18:1, periplasm), encoded by WP_011496633.1 or WP_011497363.1.
- Sodium [periplasm] + Phenylacetic acid [periplasm] <-> Sodium [cytosol] + Phenylacetic acid [cytosol]. Phenylacetic acid transport via sodium symport MSF, no gene assigned.
- ATP [cytosol] + H2O [cytosol] + Phosphatidylethanolamine (didodecanoyl, n-C12:0) [cytosol] -> ADP [cytosol] + H+ [cytosol] + Phosphate [cytosol] + Phosphatidylethanolamine (didodecanoyl, n-C12:0) [periplasm]. Phosphatidylethanolamine transport via ABC system (n-C12:0, periplasm), encoded by WP_011494845.1 or WP_011496633.1 or WP_011497363.1.
- ATP [cytosol] + H2O [cytosol] + Phosphatidylethanolamine (ditetradecanoyl, n-C14:0) [cytosol] -> ADP [cytosol] + H+ [cytosol] + Phosphate [cytosol] + Phosphatidylethanolamine (ditetradecanoyl, n-C14:0) [periplasm]. Phosphatidylethanolamine transport via ABC system (n-C14:0, periplasm), encoded by WP_011496633.1 or WP_011497363.1.
- ATP [cytosol] + H2O [cytosol] + Phosphatidylethanolamine (ditetradec-7-enoyl, n-C14:1) [cytosol] -> ADP [cytosol] + H+ [cytosol] + Phosphate [cytosol] + Phosphatidylethanolamine (ditetradec-7-enoyl, n-C14:1) [periplasm]. Phosphatidylethanolamine transport via ABC system (n-C14:1, periplasm), encoded by WP_011496633.1 or WP_011497363.1.
- ATP [cytosol] + H2O [cytosol] + Phosphatidylethanolamine (dihexadecanoyl, n-C16:0) [cytosol] -> ADP [cytosol] + H+ [cytosol] + Phosphate [cytosol] + Phosphatidylethanolamine (dihexadecanoyl, n-C16:0) [periplasm]. Phosphatidylethanolamine transport via ABC system (n-C16:0, periplasm), encoded by WP_011494845.1 or WP_011496633.1 or WP_011497363.1.
- ATP [cytosol] + H2O [cytosol] + Phosphatidylethanolamine (dihexadec-9enoyl, n-C16:1) [cytosol] -> ADP [cytosol] + H+ [cytosol] + Phosphate [cytosol] + Phosphatidylethanolamine (dihexadec-9enoyl, n-C16:1) [periplasm]. Phosphatidylethanolamine transport via ABC system (n-C16:1, periplasm), encoded by WP_011494845.1 or WP_011496633.1 or WP_011497363.1.
- ATP [cytosol] + H2O [cytosol] + Phosphatidylethanolamine (dioctadecanoyl, n-C18:0) [cytosol] -> ADP [cytosol] + H+ [cytosol] + Phosphate [cytosol] + Phosphatidylethanolamine (dioctadecanoyl, n-C18:0) [periplasm]. Phosphatidylethanolamine transport via ABC system (n-C18:0, periplasm), encoded by WP_011494845.1 or WP_011496633.1 or WP_011497363.1.
- ATP [cytosol] + H2O [cytosol] + Phosphatidylethanolamine (dioctadec-11-enoyl, n-C18:1) [cytosol] -> ADP [cytosol] + H+ [cytosol] + Phosphate [cytosol] + Phosphatidylethanolamine (dioctadec-11-enoyl, n-C18:1) [periplasm]. Phosphatidylethanolamine transport via ABC system (n-C18:1, periplasm), encoded by WP_011494845.1 or WP_011496633.1 or WP_011497363.1.
- ATP [cytosol] + H2O [cytosol] + Phosphatidylglycerol (didodecanoyl, n-C12:0) [cytosol] -> ADP [cytosol] + H+ [cytosol] + Phosphate [cytosol] + Phosphatidylglycerol (didodecanoyl, n-C12:0) [periplasm]. Phosphatidylglycerol transport via ABC system (n-C12:0, periplasm), encoded by WP_011496633.1 or WP_011497363.1.
- ATP [cytosol] + H2O [cytosol] + Phosphatidylglycerol (ditetradecanoyl, n-C14:0) [cytosol] -> ADP [cytosol] + H+ [cytosol] + Phosphate [cytosol] + Phosphatidylglycerol (ditetradecanoyl, n-C14:0) [periplasm]. Phosphatidylglycerol transport via ABC system (n-C14:0, periplasm), encoded by WP_011496633.1 or WP_011497363.1.
- ATP [cytosol] + H2O [cytosol] + Phosphatidylglycerol (ditetradec-7-enoyl, n-C14:1) [cytosol] -> ADP [cytosol] + H+ [cytosol] + Phosphate [cytosol] + Phosphatidylglycerol (ditetradec-7-enoyl, n-C14:1) [periplasm]. Phosphatidylglycerol transport via ABC system (n-C14:1, periplasm), encoded by WP_011496633.1 or WP_011497363.1.
- ATP [cytosol] + H2O [cytosol] + Phosphatidylglycerol (dihexadecanoyl, n-C16:0) [cytosol] -> ADP [cytosol] + H+ [cytosol] + Phosphate [cytosol] + Phosphatidylglycerol (dihexadecanoyl, n-C16:0) [periplasm]. Phosphatidylglycerol transport via ABC system (n-C16:0, periplasm), encoded by WP_011496633.1 or WP_011497363.1.
- ATP [cytosol] + H2O [cytosol] + Phosphatidylglycerol (dihexadec-9-enoyl, n-C16:1) [cytosol] -> ADP [cytosol] + H+ [cytosol] + Phosphate [cytosol] + Phosphatidylglycerol (dihexadec-9-enoyl, n-C16:1) [periplasm]. Phosphatidylglycerol transport via ABC system (n-C16:1, periplasm), encoded by WP_011496633.1 or WP_011497363.1.
- ATP [cytosol] + H2O [cytosol] + Phosphatidylglycerol (dioctadecanoyl, n-C18:0) [cytosol] -> ADP [cytosol] + H+ [cytosol] + Phosphate [cytosol] + Phosphatidylglycerol (dioctadecanoyl, n-C18:0) [periplasm]. Phosphatidylglycerol transport via ABC system (n-C18:0, periplasm), encoded by WP_011496633.1 or WP_011497363.1.
- ATP [cytosol] + H2O [cytosol] + Phosphatidylglycerol (dioctadec-11-enoyl, n-C18:1) [cytosol] -> ADP [cytosol] + H+ [cytosol] + Phosphate [cytosol] + Phosphatidylglycerol (dioctadec-11-enoyl, n-C18:1) [periplasm]. Phosphatidylglycerol transport via ABC system (n-C18:1, periplasm), encoded by WP_011496633.1 or WP_011497363.1.
- ATP [cytosol] + H2O [cytosol] + Phosphatidylglycerophosphate (didodecanoyl, n-C12:0) [cytosol] -> ADP [cytosol] + H+ [cytosol] + Phosphate [cytosol] + Phosphatidylglycerophosphate (didodecanoyl, n-C12:0) [periplasm]. Phosphatidylglycerophosphate transport via ABC system (n-C12:0, periplasm), encoded by WP_011494845.1 or WP_011496633.1 or WP_011497363.1.
- ATP [cytosol] + H2O [cytosol] + Phosphatidylglycerophosphate (ditetradecanoyl, n-C14:0) [cytosol] -> ADP [cytosol] + H+ [cytosol] + Phosphate [cytosol] + Phosphatidylglycerophosphate (ditetradecanoyl, n-C14:0) [periplasm]. Phosphatidylglycerophosphate transport via ABC system (n-C14:0, periplasm), encoded by WP_011496633.1 or WP_011497363.1.
- ATP [cytosol] + H2O [cytosol] + Phosphatidylglycerophosphate (ditetradec-7-enoyl, n-C14:1) [cytosol] -> ADP [cytosol] + H+ [cytosol] + Phosphate [cytosol] + Phosphatidylglycerophosphate (ditetradec-7-enoyl, n-C14:1) [periplasm]. Phosphatidylglycerophosphate transport via ABC system (n-C14:1, periplasm), encoded by WP_011496633.1 or WP_011497363.1.
- ATP [cytosol] + H2O [cytosol] + Phosphatidylglycerophosphate (dihexadecanoyl, n-C16:0) [cytosol] -> ADP [cytosol] + H+ [cytosol] + Phosphate [cytosol] + Phosphatidylglycerophosphate (dihexadecanoyl, n-C16:0) [periplasm]. Phosphatidylglycerophosphate transport via ABC system (n-C16:0, periplasm), encoded by WP_011494845.1 or WP_011496633.1 or WP_011497363.1.
- ATP [cytosol] + H2O [cytosol] + Phosphatidylglycerophosphate (dihexadec-9-enoyl, n-C16:1) [cytosol] -> ADP [cytosol] + H+ [cytosol] + Phosphate [cytosol] + Phosphatidylglycerophosphate (dihexadec-9-enoyl, n-C16:1) [periplasm]. Phosphatidylglycerophosphate transport via ABC system (n-C16:1, periplasm), encoded by WP_011494845.1 or WP_011496633.1 or WP_011497363.1.
- ATP [cytosol] + H2O [cytosol] + Phosphatidylglycerophosphate (dioctadecanoyl, n-C18:0) [cytosol] -> ADP [cytosol] + H+ [cytosol] + Phosphate [cytosol] + Phosphatidylglycerophosphate (dioctadecanoyl, n-C18:0) [periplasm]. Phosphatidylglycerophosphate transport via ABC system (n-C18:0, periplasm), encoded by WP_011494845.1 or WP_011496633.1 or WP_011497363.1.
- ATP [cytosol] + H2O [cytosol] + Phosphatidylglycerophosphate (dioctadec-11-enoyl, n-C18:1) [cytosol] -> ADP [cytosol] + H+ [cytosol] + Phosphate [cytosol] + Phosphatidylglycerophosphate (dioctadec-11-enoyl, n-C18:1) [periplasm]. Phosphatidylglycerophosphate transport via ABC system (n-C18:1, periplasm), encoded by WP_011494845.1 or WP_011496633.1 or WP_011497363.1.
- Propanal [cytosol] <-> Propanal [periplasm]. Propanal transport via channel (periplasm), no gene assigned.
- Sodium [periplasm] + Propionate (n-C3:0) [periplasm] -> Sodium [cytosol] + Propionate (n-C3:0) [cytosol]. Na+/Propionate symporter (periplasm), encoded by WP_011495963.1.
- H+ [periplasm] + Phenylpropanoate [periplasm] <-> H+ [cytosol] + Phenylpropanoate [cytosol]. 3-phenylpropionate transport via proton symport, reversible (periplasm), encoded by WP_011495981.1.
- ATP [cytosol] + H2O [cytosol] + L-Prolinylglycine [periplasm] -> ADP [cytosol] + H+ [cytosol] + Phosphate [cytosol] + L-Prolinylglycine [cytosol]. L-Prolinylglycine (Pro-Gly) transport via ABC system (periplasm), no gene assigned.
- Sodium [periplasm] + L-Proline [periplasm] -> Sodium [cytosol] + L-Proline [cytosol]. Na+/Proline-L symporter (periplasm), encoded by WP_011495963.1.
- ATP [cytosol] + H2O [cytosol] + Putrescine [periplasm] -> ADP [cytosol] + H+ [cytosol] + Phosphate [cytosol] + Putrescine [cytosol]. Putrescine transport via ABC system (periplasm) (EC 3.6.3.31), encoded by WP_011497452.1 and WP_011497454.1 and WP_011497455.1 and WP_041405852.1.
- Sodium [periplasm] + L-Serine [periplasm] -> Sodium [cytosol] + L-Serine [cytosol]. L-serine via sodium symport (periplasm), encoded by WP_011496956.1.
- 3 H+ [periplasm] + D-tartrate [periplasm] -> 3 H+ [cytosol] + D-tartrate [cytosol]. D-tartrate transport via proton symport (3 H) (periplasm), no gene assigned.
- ATP [cytosol] + H2O [cytosol] + Taurine [periplasm] -> ADP [cytosol] + H+ [cytosol] + Phosphate [cytosol] + Taurine [cytosol]. Taurine transport via ABC system (periplasm) (EC 3.6.3.36), no gene assigned.
- Phosphoenolpyruvate [cytosol] + Trehalose [periplasm] -> Pyruvate [cytosol] + Alpha,alpha'-Trehalose 6-phosphate [cytosol]. Trehalose transport via PEP:Pyr PTS (periplasm) (EC 2.7.1.69), no gene assigned.
- H+ [periplasm] + L-Tryptophan [periplasm] <-> H+ [cytosol] + L-Tryptophan [cytosol]. L-tryptophan reversible transport via proton symport (periplasm), encoded by WP_011497928.1.
- H+ [periplasm] + L-Tyrosine [periplasm] <-> H+ [cytosol] + L-Tyrosine [cytosol]. L-tyrosine reversible transport via proton symport (periplasm), encoded by WP_011495138.1.
- Urea [periplasm] <-> Urea [cytosol]. Urea transport via facilitate diffusion (periplasm), no gene assigned.
- H+ [periplasm] + L-Valine [periplasm] <-> H+ [cytosol] + L-Valine [cytosol]. L-valine reversible transport via proton symport (periplasm), encoded by WP_041406030.1.
- H+ [periplasm] + Xanthine [periplasm] -> H+ [cytosol] + Xanthine [cytosol]. Xanthine transport in via proton symport (periplasm), no gene assigned.
- H+ [periplasm] + D Arabinose [periplasm] -> H+ [cytosol] + D Arabinose [cytosol]. D-arabinose transport via proton symport (periplasm), encoded by WP_011497294.1.
- H+ [periplasm] + D Arabinose [cytosol] -> H+ [cytosol] + D Arabinose [periplasm]. D-arabinose transport via proton antiport (periplasm), encoded by WP_011497039.1 or WP_011497603.1.
- H+ [cytosol] + Indole [cytosol] -> H+ [periplasm] + Indole [periplasm]. Indole transport via proton symport, irreversible (periplasm), encoded by WP_011498015.1 or (WP_011498015.1 and WP_011498016.1) or (WP_011497646.1 and WP_011498015.1 and WP_011498016.1).
- H+ [periplasm] + Indole [periplasm] <-> H+ [cytosol] + Indole [cytosol]. Indole transport via proton symport, reversible (periplasm), encoded by WP_011497928.1.
- 2 H+ [periplasm] + Succinate [periplasm] -> 2 H+ [cytosol] + Succinate [cytosol]. Succinate transport via proton symport (2 H) (periplasm), encoded by WP_011497869.1.
- Succinate [cytosol] + L-tartrate [periplasm] <-> L-tartrate [cytosol] + Succinate [periplasm]. Tartrate/succinate antiporter (periplasm), encoded by WP_011496890.1.
- L-Threonine [cytosol] + H+ [periplasm] -> H+ [cytosol] + L-Threonine [periplasm]. L-threonine efflux transport via proton antiport (periplasm), encoded by WP_011496794.1 or WP_041406220.1.
- Sodium [periplasm] + L-Threonine [periplasm] -> Sodium [cytosol] + L-Threonine [cytosol]. L-threonine  via sodium symport (periplasm), encoded by WP_011496956.1.